AGORA2 Paenibacillus lactis 154: Transport, extracellular (part 2 of 2)
Organism: Paenibacillus lactis 154
180 reactions and 216 genes.
Reactions are grouped by the subsystem they have in other AGORA2 strains.

reaction | equation | compartment | EC | gene rule | PMID
GLYLEUPEPT1tc: Transport of Glycylleucine by the Apical Pept1 Amino Acid Transporters | Glycylleucine [extracellular] + proton [extracellular] => Glycylleucine [cytoplasm] + proton [cytoplasm] | several | - | g.27495.CDS.2274 or g.27495.CDS.3616 or g.27495.CDS.1957 or g.27495.CDS.4731 or g.27495.CDS.975 or g.27495.CDS.4673 or g.27495.CDS.2806 or g.27495.CDS.2687 or g.27495.CDS.4263 or g.27495.CDS.3704 or g.27495.CDS.4152 or g.27495.CDS.2710 or g.27495.CDS.2458 or g.27495.CDS.1777 or g.27495.CDS.1401 or g.27495.CDS.4587 or g.27495.CDS.3813 or g.27495.CDS.2089 or g.27495.CDS.1994 | -
GLYMETabc: Glycyl-L-methionine transport via ABC system | ATP [cytoplasm] + Glycyl-L-methionine [extracellular] + Water [cytoplasm] => ADP [cytoplasm] + Glycyl-L-methionine [cytoplasm] + proton [cytoplasm] + hydrogenphosphate [cytoplasm] | several | - | g.27495.CDS.4673 or g.27495.CDS.975 or g.27495.CDS.4731 or g.27495.CDS.2274 or g.27495.CDS.1957 or g.27495.CDS.3616 or g.27495.CDS.2687 or g.27495.CDS.2806 or g.27495.CDS.4263 or g.27495.CDS.2458 or g.27495.CDS.1777 or g.27495.CDS.3704 or g.27495.CDS.4152 or g.27495.CDS.2710 or g.27495.CDS.1401 or g.27495.CDS.4587 or g.27495.CDS.3813 or g.27495.CDS.1994 or g.27495.CDS.2089 | -
GLYPHEabc: Glycyl-L-phenylalanine transport via ABC system | ATP [cytoplasm] + Glycylphenylalanine [extracellular] + Water [cytoplasm] => ADP [cytoplasm] + Glycylphenylalanine [cytoplasm] + proton [cytoplasm] + hydrogenphosphate [cytoplasm] | several | - | g.27495.CDS.4673 or g.27495.CDS.975 or g.27495.CDS.4731 or g.27495.CDS.1957 or g.27495.CDS.3616 or g.27495.CDS.2274 or g.27495.CDS.4263 or g.27495.CDS.2806 or g.27495.CDS.2687 or g.27495.CDS.2710 or g.27495.CDS.4152 or g.27495.CDS.3704 or g.27495.CDS.1777 or g.27495.CDS.2458 or g.27495.CDS.1401 or g.27495.CDS.1994 or g.27495.CDS.2089 or g.27495.CDS.4587 or g.27495.CDS.3813 | -
GLYPROabc: Glycyl-L-proline transport via ABC system | ATP [cytoplasm] + Glycylproline [extracellular] + Water [cytoplasm] => ADP [cytoplasm] + Glycylproline [cytoplasm] + proton [cytoplasm] + hydrogenphosphate [cytoplasm] | several | - | g.27495.CDS.2274 or g.27495.CDS.1957 or g.27495.CDS.3616 or g.27495.CDS.4673 or g.27495.CDS.975 or g.27495.CDS.4731 or g.27495.CDS.4263 or g.27495.CDS.2806 or g.27495.CDS.2687 or g.27495.CDS.3704 or g.27495.CDS.4152 or g.27495.CDS.2710 or g.27495.CDS.2458 or g.27495.CDS.1777 or g.27495.CDS.1401 or g.27495.CDS.2089 or g.27495.CDS.1994 or g.27495.CDS.4587 or g.27495.CDS.3813 | -
GLYTYRabc: Glycyl-L-tyrosine transport via ABC system | ATP [cytoplasm] + Glycyl-L-tyrosine [extracellular] + Water [cytoplasm] => ADP [cytoplasm] + Glycyl-L-tyrosine [cytoplasm] + proton [cytoplasm] + hydrogenphosphate [cytoplasm] | several | - | g.27495.CDS.3616 or g.27495.CDS.1957 or g.27495.CDS.2274 or g.27495.CDS.975 or g.27495.CDS.4731 or g.27495.CDS.4673 or g.27495.CDS.2687 or g.27495.CDS.2806 or g.27495.CDS.4263 or g.27495.CDS.1777 or g.27495.CDS.2458 or g.27495.CDS.4152 or g.27495.CDS.2710 or g.27495.CDS.3704 or g.27495.CDS.1401 or g.27495.CDS.2089 or g.27495.CDS.1994 or g.27495.CDS.3813 or g.27495.CDS.4587 | -
GUAt2: guanine transport in via proton symport | Guanine [extracellular] + proton [extracellular] => Guanine [cytoplasm] + proton [cytoplasm] | several | - | - | -
H2Ot: H2O Transport via Diffusion | Water [extracellular] <=> Water [cytoplasm] | several | - | - | -
HEMEti: Heme transport via ABC system | ATP [cytoplasm] + Water [cytoplasm] + Protoheme [extracellular] => ADP [cytoplasm] + proton [cytoplasm] + Protoheme [cytoplasm] + hydrogenphosphate [cytoplasm] | several | 3.6.3.41 | - | -
HEXSabc: hexanesulfonate transport via ABC system | ATP [cytoplasm] + Water [cytoplasm] + hexanesulfonate [extracellular] => ADP [cytoplasm] + proton [cytoplasm] + hexanesulfonate [cytoplasm] + hydrogenphosphate [cytoplasm] | several | - | g.27495.CDS.4098 and (g.27495.CDS.4743 or g.27495.CDS.4575) and g.27495.CDS.4821 | -
HG2abc: Mercury (Hg+2) ABC transporter | ATP [cytoplasm] + Water [cytoplasm] + Hg2+ [cytoplasm] => ADP [cytoplasm] + proton [cytoplasm] + Hg2+ [extracellular] + hydrogenphosphate [cytoplasm] | several | - | g.27495.CDS.6220 or g.27495.CDS.4608 or g.27495.CDS.1540 | -
HMPyrABC: Hydroxymethylpyrimidine transport via ABC | 4-Amino-5-hydroxymethyl-2-methylpyrimidine [extracellular] + ATP [cytoplasm] + Water [cytoplasm] => 4-Amino-5-hydroxymethyl-2-methylpyrimidine [cytoplasm] + ADP [cytoplasm] + proton [cytoplasm] + hydrogenphosphate [cytoplasm] | several | - | 743719.3.4949_26.peg or 743719.3.4950_29.peg or 743719.3.4951_28.peg or 743719.3.5377_26.peg | -
HYXNti: Hypoxanthine transport irreversible | Hypoxanthine [extracellular] => Hypoxanthine [cytoplasm] | several | - | g.27495.CDS.6218 or g.27495.CDS.2746 | -
ILEt2r: L-isoleucine reversible transport via proton symport | proton [extracellular] + L-isoleucine [extracellular] <=> proton [cytoplasm] + L-isoleucine [cytoplasm] | several | - | g.27495.CDS.3891 | -
INSt2: Inosine Transport in via Proton Symport, Reversible | proton [extracellular] + Inosine [extracellular] <=> proton [cytoplasm] + Inosine [cytoplasm] | several | - | g.27495.CDS.4630 | -
ISETACabc: isethionate transport via ABC system | ATP [cytoplasm] + Water [cytoplasm] + Isethionic acid [extracellular] => ADP [cytoplasm] + proton [cytoplasm] + Isethionic acid [cytoplasm] + hydrogenphosphate [cytoplasm] | several | - | g.27495.CDS.4098 and (g.27495.CDS.4743 or g.27495.CDS.4575) and g.27495.CDS.4821 | -
ISNZDp: Isoniazid permease | Isoniazid [extracellular] <=> Isoniazid [cytoplasm] | several | - | - | -
LACTLt: Lactulose transport via proton symport | proton [extracellular] + Lactulose [extracellular] <=> proton [cytoplasm] + Lactulose [cytoplasm] | several | - | - | -
LCTSabc: lactose transport via ABC system (import) | ATP [cytoplasm] + Water [cytoplasm] + Lactose [extracellular] => ADP [cytoplasm] + proton [cytoplasm] + Lactose [cytoplasm] + hydrogenphosphate [cytoplasm] | several | - | (g.27495.CDS.600 or g.27495.CDS.5446 or g.27495.CDS.3417) and (g.27495.CDS.3962 or g.27495.CDS.5108) and (g.27495.CDS.5813 or g.27495.CDS.4764 or g.27495.CDS.3163) | -
LCYSTabc: L-cysteate transport via ABC system | L-cysteate(1-) [extracellular] + ATP [cytoplasm] + Water [cytoplasm] => L-cysteate(1-) [cytoplasm] + ADP [cytoplasm] + proton [cytoplasm] + hydrogenphosphate [cytoplasm] | several | - | g.27495.CDS.4098 and (g.27495.CDS.4743 or g.27495.CDS.4575) and g.27495.CDS.4821 | -
LEUt2r: L-leucine reversible transport via proton symport | proton [extracellular] + L-leucine [extracellular] <=> proton [cytoplasm] + L-leucine [cytoplasm] | several | - | g.27495.CDS.3891 | -
LYSt3: L-lysine transport out via proton antiport (cytoplasm to extracellular) | proton [extracellular] + L-lysine [cytoplasm] => proton [cytoplasm] + L-lysine [extracellular] | several | - | g.27495.CDS.5509 or g.27495.CDS.3476 or g.27495.CDS.1546 | -
MALTHXabc: maltohexaose transport via ABC system | ATP [cytoplasm] + Water [cytoplasm] + Maltohexaose [extracellular] => ADP [cytoplasm] + proton [cytoplasm] + Maltohexaose [cytoplasm] + hydrogenphosphate [cytoplasm] | several | - | g.27495.CDS.5619 or g.27495.CDS.4102 or g.27495.CDS.277 or g.27495.CDS.5728 or g.27495.CDS.384 or g.27495.CDS.5283 | -
MALTTRabc: Maltotriose transport via ABC system | ATP [cytoplasm] + Water [cytoplasm] + maltotriose [extracellular] => ADP [cytoplasm] + proton [cytoplasm] + maltotriose [cytoplasm] + hydrogenphosphate [cytoplasm] | several | 3.6.3 | (g.27495.CDS.277 or g.27495.CDS.5619 or g.27495.CDS.4102) and (g.27495.CDS.5728 or g.27495.CDS.384) and g.27495.CDS.5283 and unknown gene | -
MALTabc: maltose transport via ABC system | ATP [cytoplasm] + Water [cytoplasm] + Maltose [extracellular] => ADP [cytoplasm] + proton [cytoplasm] + Maltose [cytoplasm] + hydrogenphosphate [cytoplasm] | several | 3.6.3.19 | ((g.27495.CDS.1950 or g.27495.CDS.2684 or g.27495.CDS.624 or g.27495.CDS.3544 or g.27495.CDS.5770 or g.27495.CDS.1368 or g.27495.CDS.3605 or g.27495.CDS.3317 or g.27495.CDS.4906 or g.27495.CDS.3160 or g.27495.CDS.4589 or g.27495.CDS.103 or g.27495.CDS.4435 or g.27495.CDS.3241) and (g.27495.CDS.505 or g.27495.CDS.3198 or g.27495.CDS.4976 or g.27495.CDS.3874 or g.27495.CDS.4551 or g.27495.CDS.2280 or g.27495.CDS.2393) and (g.27495.CDS.2550 or g.27495.CDS.5533 or g.27495.CDS.3187 or g.27495.CDS.4553 or g.27495.CDS.1925 or g.27495.CDS.3750 or g.27495.CDS.220 or g.27495.CDS.3506)) or g.27495.CDS.6150 or ((g.27495.CDS.3962 or g.27495.CDS.5108) and (g.27495.CDS.600 or g.27495.CDS.5446 or g.27495.CDS.3417) and (g.27495.CDS.4764 or g.27495.CDS.3163 or g.27495.CDS.5813)) or ((g.27495.CDS.4102 or g.27495.CDS.5619 or g.27495.CDS.277) and (g.27495.CDS.384 or g.27495.CDS.5728) and g.27495.CDS.5283) | -
MALTpts: maltose transport via PEP:Pyr PTS | Maltose [extracellular] + Phosphoenolpyruvate [cytoplasm] => Maltose 6-phosphate [cytoplasm] + Pyruvate [cytoplasm] | several | - | (g.27495.CDS.2540 or g.27495.CDS.1919) and unknown gene and g.27495.CDS.2031 and unknown gene | -
MANTRabc: mannotriose transport via ABC transporter | ATP [cytoplasm] + Water [cytoplasm] + mannotriose (beta-1,4) [extracellular] => ADP [cytoplasm] + proton [cytoplasm] + mannotriose (beta-1,4) [cytoplasm] + hydrogenphosphate [cytoplasm] | several | - | - | -
MANabc: mannose transport via ABC transporter | ATP [cytoplasm] + Water [cytoplasm] + D-Mannose [extracellular] => ADP [cytoplasm] + proton [cytoplasm] + D-Mannose [cytoplasm] + hydrogenphosphate [cytoplasm] | several | - | - | -
MANpts: D-mannose transport via PEP:Pyr PTS | D-Mannose [extracellular] + Phosphoenolpyruvate [cytoplasm] => D-Mannose 6-phosphate [cytoplasm] + Pyruvate [cytoplasm] | several | - | g.27495.CDS.3977 and g.27495.CDS.3977 and g.27495.CDS.2031 and g.27495.CDS.3977 and (g.27495.CDS.1919 or g.27495.CDS.2540) | -
MELIBabc: melibiose transport via ABC system (import) | ATP [cytoplasm] + Water [cytoplasm] + Melibiose [extracellular] => ADP [cytoplasm] + proton [cytoplasm] + Melibiose [cytoplasm] + hydrogenphosphate [cytoplasm] | several | - | - | -
METALAabc: L-methionyl-L-alanine transport via ABC system | ATP [cytoplasm] + Water [cytoplasm] + L-methionyl-L-alanine [extracellular] => ADP [cytoplasm] + proton [cytoplasm] + L-methionyl-L-alanine [cytoplasm] + hydrogenphosphate [cytoplasm] | several | - | g.27495.CDS.4731 or g.27495.CDS.975 or g.27495.CDS.4673 or g.27495.CDS.3616 or g.27495.CDS.1957 or g.27495.CDS.2274 or g.27495.CDS.4263 or g.27495.CDS.2687 or g.27495.CDS.2806 or g.27495.CDS.2710 or g.27495.CDS.4152 or g.27495.CDS.3704 or g.27495.CDS.1777 or g.27495.CDS.2458 or g.27495.CDS.1401 or g.27495.CDS.4587 or g.27495.CDS.3813 or g.27495.CDS.2089 or g.27495.CDS.1994 | -
METDabc: D-methionine transport via ABC system | ATP [cytoplasm] + Water [cytoplasm] + D-Methionine [extracellular] => ADP [cytoplasm] + proton [cytoplasm] + D-Methionine [cytoplasm] + hydrogenphosphate [cytoplasm] | several | - | (g.27495.CDS.5336 or g.27495.CDS.3574) and (g.27495.CDS.3637 or g.27495.CDS.5327) and unknown gene | -
METSOX1abc: L-methionine S-oxide transport via ABC system | ATP [cytoplasm] + Water [cytoplasm] + L-Methionine Sulfoxide [extracellular] => ADP [cytoplasm] + proton [cytoplasm] + L-Methionine Sulfoxide [cytoplasm] + hydrogenphosphate [cytoplasm] | several | - | unknown gene and (g.27495.CDS.5336 or g.27495.CDS.3574) and (g.27495.CDS.3637 or g.27495.CDS.5327) | -
METSOX2abc: L-methionine R-oxide transport via ABC system | ATP [cytoplasm] + Water [cytoplasm] + L-methionine-R-sulfoxide [extracellular] => ADP [cytoplasm] + proton [cytoplasm] + L-methionine-R-sulfoxide [cytoplasm] + hydrogenphosphate [cytoplasm] | several | - | unknown gene and (g.27495.CDS.3637 or g.27495.CDS.5327) and (g.27495.CDS.5336 or g.27495.CDS.3574) | -
METabc: L-methionine transport via ABC system | ATP [cytoplasm] + Water [cytoplasm] + L-methionine [extracellular] => ADP [cytoplasm] + proton [cytoplasm] + L-methionine [cytoplasm] + hydrogenphosphate [cytoplasm] | several | - | 743719.3.1418_23.peg or 743719.3.3783_25.peg or 743719.3.3784_24.peg or 743719.3.3785_23.peg or 743719.3.4898_23.peg or 743719.3.4899_24.peg or 743719.3.4900_25.peg or 743719.3.5941_23.peg or 743719.3.6017_23.peg or 743719.3.881_23.peg | -
MK8t: Menaquinone Secretion/ Uptake (Menaquinone 8) | Menaquinone 8 [cytoplasm] <=> Menaquinone 8 [extracellular] | several | - | - | -
MNLpts: mannitol transport via PEP:Pyr PTS | D-Mannitol [extracellular] + Phosphoenolpyruvate [cytoplasm] => D-Mannitol 1-phosphate [cytoplasm] + Pyruvate [cytoplasm] | several | - | g.27495.CDS.1294 and g.27495.CDS.2031 and g.27495.CDS.1082 and (g.27495.CDS.2540 or g.27495.CDS.1919) and g.27495.CDS.1082 | -
MNabc: manganese transport via ABC system | ATP [cytoplasm] + Water [cytoplasm] + Mn2+ [extracellular] => ADP [cytoplasm] + proton [cytoplasm] + Mn2+ [cytoplasm] + hydrogenphosphate [cytoplasm] | several | 3.6.3.35 | unknown gene and g.27495.CDS.1224 and g.27495.CDS.1537 and g.27495.CDS.1604 | -
MOPSabc: MOPS transport via ABC system | ATP [cytoplasm] + Water [cytoplasm] + 3-(n-Morpholino)Propanesulfonic Acid [extracellular] => ADP [cytoplasm] + proton [cytoplasm] + 3-(n-Morpholino)Propanesulfonic Acid [cytoplasm] + hydrogenphosphate [cytoplasm] | several | - | g.27495.CDS.4821 and g.27495.CDS.4098 and (g.27495.CDS.4743 or g.27495.CDS.4575) | -
MSO3abc: methanesulfonate transport via ABC system (periplasm) | ATP [cytoplasm] + Water [cytoplasm] + methanesulfonate [extracellular] => ADP [cytoplasm] + proton [cytoplasm] + methanesulfonate [cytoplasm] + hydrogenphosphate [cytoplasm] | several | - | g.27495.CDS.4098 and (g.27495.CDS.4743 or g.27495.CDS.4575) and g.27495.CDS.4821 | -
NACt2r: Nicotinic acid transport by proton symport reversible | proton [cytoplasm] + Nicotinate [cytoplasm] <=> proton [extracellular] + Nicotinate [extracellular] | several | - | - | -
NAt3_1: Sodium Proton Antiporter (H:Na Is 1:1) | proton [extracellular] + Sodium [cytoplasm] <=> proton [cytoplasm] + Sodium [extracellular] | several | - | (unknown gene and g.27495.CDS.1871 and unknown genes and g.27495.CDS.1614 and unknown gene) or g.27495.CDS.3010 or g.27495.CDS.671 or g.27495.CDS.2839 or ((g.27495.CDS.4696 or g.27495.CDS.4239) and (g.27495.CDS.3010 or g.27495.CDS.671 or g.27495.CDS.2839)) | -
NH4tb: Transport of Ammonium ion | Ammonium [extracellular] <=> Ammonium [cytoplasm] | several | 3.2.1.18 | - | -
NO3t2: nitrate transport in via proton symport | proton [extracellular] + Nitrate [extracellular] => proton [cytoplasm] + Nitrate [cytoplasm] | several | - | g.27495.CDS.91 or g.27495.CDS.3237 or g.27495.CDS.1032 | -
NO3t7: nitrate transport in via nitrite antiport | Nitrite [cytoplasm] + Nitrate [extracellular] => Nitrite [extracellular] + Nitrate [cytoplasm] | several | - | 743719.3.1003_9.peg or 743719.3.3189_9.peg | -
O2t: O2 Transport (Diffusion) | O2 [extracellular] <=> O2 [cytoplasm] | several | - | - | -
OXAte: Oxalate secretion by diffusion | oxalate(2-) [cytoplasm] => oxalate(2-) [extracellular] | several | - | - | -
PBt: Lead (Pb+2) ABC transporter | ATP [cytoplasm] + Water [cytoplasm] + Lead [cytoplasm] => ADP [cytoplasm] + proton [cytoplasm] + Lead [extracellular] + hydrogenphosphate [cytoplasm] | several | - | g.27495.CDS.1540 or g.27495.CDS.4608 or g.27495.CDS.6220 | -
PIabc: phosphate transport via ABC system | ATP [cytoplasm] + Water [cytoplasm] + hydrogenphosphate [extracellular] => ADP [cytoplasm] + proton [cytoplasm] + 2 hydrogenphosphate [cytoplasm] | several | 3.6.3.27 | g.27495.CDS.896 and g.27495.CDS.673 and g.27495.CDS.570 and g.27495.CDS.123 | -
PIt6bi: PIt6b irreversible | proton [extracellular] + hydrogenphosphate [extracellular] => proton [cytoplasm] + hydrogenphosphate [cytoplasm] | several | - | g.27495.CDS.4855 | -
PIt7ir | 3 Sodium [extracellular] + hydrogenphosphate [extracellular] => 3 Sodium [cytoplasm] + hydrogenphosphate [cytoplasm] | several | - | g.27495.CDS.2642 | -
PPIt2e: Diphosphate export via proton symport | proton [cytoplasm] + Diphosphate [cytoplasm] => proton [extracellular] + Diphosphate [extracellular] | several | - | g.27495.CDS.4855 | -
PROabc: L-proline transport via ABC system | ATP [cytoplasm] + Water [cytoplasm] + L-proline [extracellular] => ADP [cytoplasm] + proton [cytoplasm] + hydrogenphosphate [cytoplasm] + L-proline [cytoplasm] | several | - | g.27495.CDS.149 | -
PTRCabc: Putrescine-ABC transport | ATP [cytoplasm] + Water [cytoplasm] + Putrescine [extracellular] => ADP [cytoplasm] + proton [cytoplasm] + hydrogenphosphate [cytoplasm] + Putrescine [cytoplasm] | several | 3.6.3.31 | unknown genes and g.27495.CDS.5966 and g.27495.CDS.6195 and g.27495.CDS.6240 and (g.27495.CDS.2434 or g.27495.CDS.5978) and unknown gene | -
PYDAMabc: Pyridoxamine transport via ECF transporter | ATP [cytoplasm] + Water [cytoplasm] + Pyridoxamine [extracellular] => ADP [cytoplasm] + proton [cytoplasm] + hydrogenphosphate [cytoplasm] + Pyridoxamine [cytoplasm] | several | - | - | -
PYDXNabc: Pyridoxine transport via ECF transporter | ATP [cytoplasm] + Water [cytoplasm] + Pyridoxine [extracellular] => ADP [cytoplasm] + proton [cytoplasm] + hydrogenphosphate [cytoplasm] + Pyridoxine [cytoplasm] | several | - | - | -
PYDXabc: Pyridoxal transport via ECF transporter | ATP [cytoplasm] + Water [cytoplasm] + Pyridoxal [extracellular] => ADP [cytoplasm] + proton [cytoplasm] + hydrogenphosphate [cytoplasm] + Pyridoxal [cytoplasm] | several | - | - | -
RAFFabc: raffinose transport via ABC system (import) | ATP [cytoplasm] + Water [cytoplasm] + Raffinose [extracellular] => ADP [cytoplasm] + proton [cytoplasm] + hydrogenphosphate [cytoplasm] + Raffinose [cytoplasm] | several | - | - | -
SALCpts: salicin transport via PEP:Pyr PTS | Phosphoenolpyruvate [cytoplasm] + Salicin [extracellular] => Pyruvate [cytoplasm] + Salicin 6-phosphate [cytoplasm] | several | - | g.27495.CDS.1148 and g.27495.CDS.1148 and (g.27495.CDS.1919 or g.27495.CDS.2540) and g.27495.CDS.2031 and g.27495.CDS.1148 | -
SBTpts: D sorbitol transport via PEPPyr PTS | Phosphoenolpyruvate [cytoplasm] + D-glucitol [extracellular] => Pyruvate [cytoplasm] + D-Sorbitol 6-phosphate [cytoplasm] | several | - | (g.27495.CDS.2540 or g.27495.CDS.1919) and unknown genes and g.27495.CDS.2031 and unknown gene | -
SO4t2: sulfate transport in via proton symport | proton [extracellular] + sulfate [extracellular] <=> proton [cytoplasm] + sulfate [cytoplasm] | several | - | g.27495.CDS.3262 | -
SPMDabc: spermidine transport via ABC system | ATP [cytoplasm] + Water [cytoplasm] + Spermidine [extracellular] => ADP [cytoplasm] + proton [cytoplasm] + hydrogenphosphate [cytoplasm] + Spermidine [cytoplasm] | several | 3.6.3.31 | g.27495.CDS.5966 and unknown genes and g.27495.CDS.6240 and (g.27495.CDS.2434 or g.27495.CDS.5978) and g.27495.CDS.6195 | -
SRTNt2: Dopamine transport out via proton symport | proton [cytoplasm] + Serotonin [cytoplasm] => proton [extracellular] + Serotonin [extracellular] | several | - | - | -
STYSabc: stachyose transport via ABC system (import) | ATP [cytoplasm] + Water [cytoplasm] + Stachyose [extracellular] => ADP [cytoplasm] + proton [cytoplasm] + hydrogenphosphate [cytoplasm] + Stachyose [cytoplasm] | several | - | - | -
SUCCt2r: succinate transport via proton symport | proton [extracellular] + Succinate [extracellular] <=> proton [cytoplasm] + Succinate [cytoplasm] | several | - | - | -
SUCpts: sucrose transport via PEP:Pyr PTS | Phosphoenolpyruvate [cytoplasm] + Sucrose [extracellular] => Pyruvate [cytoplasm] + Sucrose 6-phosphate [cytoplasm] | several | 2.7.1.69 | (g.27495.CDS.2540 or g.27495.CDS.1919) and g.27495.CDS.2031 and g.27495.CDS.3155 and g.27495.CDS.3155 | -
SULFACabc: sulfoacetate transport via ABC system | ATP [cytoplasm] + Water [cytoplasm] + sulfoacetate [extracellular] => ADP [cytoplasm] + proton [cytoplasm] + hydrogenphosphate [cytoplasm] + sulfoacetate [cytoplasm] | several | - | g.27495.CDS.4821 and (g.27495.CDS.4743 or g.27495.CDS.4575) and g.27495.CDS.4098 | -
SULabc: sulfate transport via ABC system | ATP [cytoplasm] + Water [cytoplasm] + sulfate [extracellular] => ADP [cytoplasm] + proton [cytoplasm] + hydrogenphosphate [cytoplasm] + sulfate [cytoplasm] | several | 3.6.3.25 | (g.27495.CDS.184 or g.27495.CDS.3291) and (g.27495.CDS.218 or g.27495.CDS.3613) and g.27495.CDS.335 and (g.27495.CDS.3672 or g.27495.CDS.208) | -
TAURabc: taurine transport via ABC system | ATP [cytoplasm] + Water [cytoplasm] + Taurine [extracellular] => ADP [cytoplasm] + proton [cytoplasm] + hydrogenphosphate [cytoplasm] + Taurine [cytoplasm] | several | 3.6.3.36 | (g.27495.CDS.4743 or g.27495.CDS.4575) and g.27495.CDS.4098 and g.27495.CDS.4821 | -
THMDt2r: Thymidine Transport in via Proton Symport Reversible | proton [extracellular] + Thymidine [extracellular] <=> proton [cytoplasm] + Thymidine [cytoplasm] | several | - | g.27495.CDS.4630 | -
THMabc: thiamine transport via ABC system | ATP [cytoplasm] + Water [cytoplasm] + Thiamin [extracellular] => ADP [cytoplasm] + proton [cytoplasm] + hydrogenphosphate [cytoplasm] + Thiamin [cytoplasm] | several | - | 743719.3.2803_25.peg or 743719.3.2804_24.peg or 743719.3.3397_23.peg or 743719.3.3399_24.peg | -
THMt3: Thiamine Transport in via Proton Antiport | proton [cytoplasm] + Thiamin [extracellular] <=> proton [extracellular] + Thiamin [cytoplasm] | several | - | g.27495.CDS.2137 or g.27495.CDS.4099 | -
TREpts: trehalose transport via PEP:Pyr PTS | Phosphoenolpyruvate [cytoplasm] + Trehalose [extracellular] => Pyruvate [cytoplasm] + alpha,alpha-Trehalose 6-phosphate [cytoplasm] | several | 2.7.1.69 | unknown gene and g.27495.CDS.2031 and unknown gene and (g.27495.CDS.1919 or g.27495.CDS.2540) | -
TRYPTAt2: Tryptamine transport out via proton symport | proton [cytoplasm] + Tryptamine [cytoplasm] => proton [extracellular] + Tryptamine [extracellular] | several | - | - | -
TSULabc: thiosulfate transport via ABC system | ATP [cytoplasm] + Water [cytoplasm] + thiosulfate(2-) [extracellular] => ADP [cytoplasm] + proton [cytoplasm] + hydrogenphosphate [cytoplasm] + thiosulfate(2-) [cytoplasm] | several | 3.6.3.25 | g.27495.CDS.184 or g.27495.CDS.3291 or g.27495.CDS.335 | -
URAt2: uracil transport in via proton symport | proton [extracellular] + uracil [extracellular] => proton [cytoplasm] + uracil [cytoplasm] | several | - | g.27495.CDS.4099 or g.27495.CDS.2137 or g.27495.CDS.6188 | -
URIt2r: Uridine Transport in via Proton Symport Reversible | proton [extracellular] + Uridine [extracellular] <=> proton [cytoplasm] + Uridine [cytoplasm] | several | - | g.27495.CDS.4630 | -
VALt2r: L-valine reversible transport via proton symport | proton [extracellular] + L-valine [extracellular] <=> proton [cytoplasm] + L-valine [cytoplasm] | several | - | g.27495.CDS.3891 | -
XANt2: xanthine transport in via proton symport | proton [extracellular] + Xanthine [extracellular] => proton [cytoplasm] + Xanthine [cytoplasm] | several | - | 743719.3.3286.peg or 743719.3.4026.peg | -
XYLabc: D-xylose transport via ABC system | ATP [cytoplasm] + Water [cytoplasm] + aldehydo-D-xylose [extracellular] => ADP [cytoplasm] + proton [cytoplasm] + hydrogenphosphate [cytoplasm] + aldehydo-D-xylose [cytoplasm] | several | - | - | -
r2137: Major Facilitator(MFS) TCDB:2.A.1.14.6 | Chloride [extracellular] <=> Chloride [cytoplasm] | several | - | g.27495.CDS.3202 | -
t7ACZP: 7-Aminoclonazepam transport, reversible, hypothetical reaction | 7-Aminoclonazepam [extracellular] <=> 7-Aminoclonazepam [cytoplasm] | several | - | - | -
tANZP: 7-Amino Nitrozepam transport, reversible, hypothetical reaction | 7-Amino Nitrozepam [extracellular] <=> 7-Amino Nitrozepam [cytoplasm] | several | - | - | -
tCAP: Chloramphenicol transport, reversible, hypothetical reaction | Chloramphenicol [extracellular] <=> Chloramphenicol [cytoplasm] | several | - | - | -
tCZP: Clonazepam transport, reversible, hypothetical reaction | Clonazepam [extracellular] <=> Clonazepam [cytoplasm] | several | - | - | -
tNCAP: Nitrosochloramphenicol transport, reversible, hypothetical reaction | Nitrosochloramphenicol [extracellular] <=> Nitrosochloramphenicol [cytoplasm] | several | - | - | -
tNZP: Nitrazepam transport, reversible, hypothetical reaction | Nitrazepam, Benzalin, Neozepam [extracellular] <=> Nitrazepam, Benzalin, Neozepam [cytoplasm] | several | - | - | -
Cuabc: Copper transport via ABC system | ATP [cytoplasm] + Cu2+ [extracellular] + Water [cytoplasm] => ADP [cytoplasm] + Cu2+ [cytoplasm] + proton [cytoplasm] + hydrogenphosphate [cytoplasm] | several | 3.6.3.4 | g.27495.CDS.1540 or g.27495.CDS.6220 or g.27495.CDS.4608 or g.27495.CDS.1069 | -
Cut1: Copper export via ATPase | ATP [cytoplasm] + Cu2+ [cytoplasm] + Water [cytoplasm] => ADP [cytoplasm] + Cu2+ [extracellular] + proton [cytoplasm] + hydrogenphosphate [cytoplasm] | several | 3.6.3, 3.6.3.4 | g.27495.CDS.1069 or g.27495.CDS.6220 or g.27495.CDS.4608 or g.27495.CDS.1540 | -
MG2abc: magnesium transport via ABC system | ATP [cytoplasm] + Water [cytoplasm] + magnesium [extracellular] => ADP [cytoplasm] + proton [cytoplasm] + magnesium [cytoplasm] + hydrogenphosphate [cytoplasm] | several | 3.6.3.2 | - | -
MGt5: magnesium transport in/out via permease (no H+) | magnesium [cytoplasm] <=> magnesium [extracellular] | several | - | g.27495.CDS.636 or g.27495.CDS.806 or g.27495.CDS.4590 or g.27495.CDS.4003 | -
RIBABCte: D-ribose transport out via ABC system | ATP [cytoplasm] + Water [cytoplasm] + D-ribose [cytoplasm] => ADP [cytoplasm] + proton [cytoplasm] + hydrogenphosphate [cytoplasm] + D-ribose [extracellular] | several | - | g.27495.CDS.2737 and g.27495.CDS.2054 and (g.27495.CDS.2294 or g.27495.CDS.4346) and (g.27495.CDS.1012 or g.27495.CDS.2383 or g.27495.CDS.4846) | -
RIBabc: D-ribose transport via ABC system | ATP [cytoplasm] + Water [cytoplasm] + D-ribose [extracellular] => ADP [cytoplasm] + proton [cytoplasm] + hydrogenphosphate [cytoplasm] + D-ribose [cytoplasm] | several | 3.6.3.17 | (g.27495.CDS.1012 or g.27495.CDS.2383 or g.27495.CDS.4846) and g.27495.CDS.2737 and (g.27495.CDS.2294 or g.27495.CDS.4346) and g.27495.CDS.2054 | -